# Monobactam biosynthesis - Kwoniella dendrophila
KEGG pathway kep00261
Organism: Kwoniella dendrophila (Eukaryotes > Fungi > Basidiomycetes > Tremellomycetes)
Derived from the reference map by orthology, which does not show that the pathway is active here.
Class: Metabolism > Biosynthesis of other secondary metabolites

Reactions
  L-Aspartate => 4-Phospho-L-aspartate. ATP + L-Aspartate <=> ADP + 4-Phospho-L-aspartate (R00480, EC 2.7.2.4). Catalysed by aspartate kinase: L201_006765 (91097434).
  Sulfate => Adenylyl sulfate. ATP + Sulfate <=> Diphosphate + Adenylyl sulfate (R00529, EC 2.7.7.4). Catalysed by sulfate adenylyltransferase: L201_006613 (91097282).
  Pyruvate + L-Aspartate 4-semialdehyde => (2S,4S)-4-Hydroxy-2,3,4,5-tetrahydrodipicolinate. L-Aspartate 4-semialdehyde + Pyruvate <=> (2S,4S)-4-Hydroxy-2,3,4,5-tetrahydrodipicolinate + H2O (R10147, EC 4.3.3.7). Catalysed by 4-hydroxy-tetrahydrodipicolinate synthase: L201_004845 (91095515).

Other genes on the map
  L201_004337 (91095007): aspartate-semialdehyde dehydrogenase [K00133; EC 1.2.1.11]
